Gut microbiome atlas model msp_1000: Pyruvate metabolism
Organism: unclassified Barnesiellaceae (metagenomic species pangenome msp_1000)
12 reactions.
The model file names no subsystems; reactions are grouped by the subsystem or pathway that their identifiers have in BiGG, VMH, KEGG or MetaCyc, so a group may be only a fragment of its pathway.

- 2 Cytochrome c3+ + L-Lactate => Pyruvate + 2 H+ + 2 Cytochrome c2+ in the cytosol. (S)-Lactate:ferricytochrome-c 2-oxidoreductase (EC 1.1.2.3), no gene assigned.
- NAD + L-Malate <=> NADH + CO2 + Pyruvate in the cytosol. (S)-Malate:NADP+ oxidoreductase(oxaloacetate-decarboxylating) (EC 1.1.1.38, 1.1.1.39, 1.1.1.40, 4.1.1.3), no gene assigned.
- NADP + L-Malate <=> NADPH + CO2 + Pyruvate in the cytosol. (S)-Malate:NADP+ oxidoreductase(oxaloacetate-decarboxylating) (EC 1.1.1.38, 1.1.1.39, 1.1.1.40, 4.1.1.3), no gene assigned.
- NADH + Pyruvate + H+ => NAD + D-Lactate in the cytosol. (R)-Lactate:NAD+ oxidoreductase (EC 1.1.1.28), no gene assigned.
- PPi + AMP + Phosphoenolpyruvate => ATP + Phosphate + Pyruvate + H+ in the cytosol. ATP:pyruvate,orthophosphate phosphotransferase (EC 2.7.9.1), no gene assigned.
- Oxaloacetate + H+ => CO2 + Pyruvate in the cytosol. Oxaloacetate carboxy-lyase (EC 4.1.1.3), no gene assigned.
- CoA + Acetyl adenylate => AMP + Acetyl-CoA in the cytosol. Acetyl adenylate:CoA ligase (AMP-forming) (EC 6.2.1.1), no gene assigned.
- H2O + Acetyl-CoA => CoA + Acetate + H+ in the cytosol. Acetyl-CoA hydrolase (EC 3.1.2.1), no gene assigned.
- PPi + Acetyl adenylate => ATP + Acetate + H+ in the cytosol. Acetate:CoA ligase (AMP-forming) (EC 6.2.1.1), no gene assigned.
- O2 + L-Lactate => H2O + CO2 + Acetate in the cytosol. (S)-Lactate:oxygen 2-oxidoreductase(decarboxylating) (EC 1.13.12.4), no gene assigned.
- H2O + (R)-S-Lactoylglutathione => GSH + H+ + D-Lactate in the cytosol. S-(2-Hydroxyacyl)glutathione hydrolase (EC 3.1.2.6), no gene assigned.
- Phosphoenolpyruvate + NDP => Pyruvate + NTP in the cytosol. NTP:pyruvate O2-phosphotransferase (EC 2.7.1.40), no gene assigned.